Organism: Eragrostis curvula
Source: MapMan bin assignment (PLAZA 5.0)

Actin connecting factor (3):
EJB05_00198, EJB05_27477, EJB05_27450

MapMan bin: Cytoskeleton organisation > nuclear dynamics > nuclear envelope to cytoskeleton bridging
Identifier: 20.4.1
Parent bin: Cytoskeleton organisation > nuclear dynamics
Child terms with annotated genes: Cytoskeleton organisation > nuclear dynamics > nuclear envelope to cytoskeleton bridging > actin cytoskeleton connecting factor (SINE) (3)
